D-allose degradation in Gracilibacillus orientalis

Class: Carbohydrate degradation. Proteins placed by automatic annotation (unreviewed entries).

Member. Genes: SAMN04487943_107138 (A0A1I4MWB0)
  D-allulose 6-phosphate = keto-D-fructose 6-phosphate [RHEA:28426]
